Organism: Anaerobiospirillum thomasii. Proteins placed by automatic annotation (unreviewed entries).

Sub-pathway: phenylpyruvate from prephenate
Step 1 of 1: prephenate dehydratase (EC 4.2.1.51); chorismate mutase (EC 5.4.99.5). Genes: pheA (NCTC13093_01370, A0A2X0VP92)
  prephenate + H(+) = 3-phenylpyruvate + CO2 + H2O [RHEA:21648]
  chorismate = prephenate [RHEA:13897]

Pathway: L-phenylalanine biosynthesis (amino-acid biosynthesis) in Anaerobiospirillum thomasii.
